# Amino sugar and nucleotide sugar metabolism - Ruoffia tabacinasalis
KEGG pathway rtf00520
Organism: Ruoffia tabacinasalis (Prokaryotes > Bacteria > Bacilli > Ruoffia)
Genes are placed on KEGG's reference pathway by orthology. The organism may not use every step.
Only part of this genome's gene assignments is listed here.
Class: Metabolism > Glycan biosynthesis and metabolism

UDP-MurNAc biosynthesis, Fru-6P => UDP-MurNAc (module M00995, complete in this genome):
Step 1: D-Fructose 6-phosphate => D-Glucosamine 6-phosphate. L-Glutamine + D-Fructose 6-phosphate <=> L-Glutamate + D-Glucosamine 6-phosphate (R00768, EC 2.6.1.16). Catalysed by glutamine---fructose-6-phosphate transaminase (isomerizing): glmS (VQP54_03570).
Step 2: D-Glucosamine 6-phosphate <=> alpha-D-Glucosamine 1-phosphate. alpha-D-Glucosamine 1-phosphate <=> D-Glucosamine 6-phosphate (R02060, EC 5.4.2.10). Catalysed by phosphoglucosamine mutase: glmM (VQP54_05405).
Step 3: alpha-D-Glucosamine 1-phosphate => N-Acetyl-alpha-D-glucosamine 1-phosphate. Acetyl-CoA + alpha-D-Glucosamine 1-phosphate <=> CoA + N-Acetyl-alpha-D-glucosamine 1-phosphate (R05332, EC 2.3.1.157). Catalysed by bifunctional UDP-N-acetylglucosamine pyrophosphorylase / glucosamine-1-phosphate N-acetyltransferase: glmU (VQP54_05210).
Step 4: N-Acetyl-alpha-D-glucosamine 1-phosphate => UDP-N-acetyl-alpha-D-glucosamine. UTP + N-Acetyl-alpha-D-glucosamine 1-phosphate <=> Diphosphate + UDP-N-acetyl-alpha-D-glucosamine (R00416, EC 2.7.7.23). Catalysed by bifunctional UDP-N-acetylglucosamine pyrophosphorylase / glucosamine-1-phosphate N-acetyltransferase: glmU.
Step 5: UDP-N-acetyl-alpha-D-glucosamine => UDP-N-acetyl-3-(1-carboxyvinyl)-D-glucosamine. Reaction R00660.
Step 6: UDP-N-acetyl-3-(1-carboxyvinyl)-D-glucosamine => UDP-N-acetylmuramate. UDP-N-acetylmuramate + NAD+ <=> UDP-N-acetyl-3-(1-carboxyvinyl)-D-glucosamine + NADH + H+ (R03191, EC 1.3.1.98). Catalysed by UDP-N-acetylmuramate dehydrogenase: murB (VQP54_04315). Alternatively: UDP-N-acetylmuramate + NADP+ <=> UDP-N-acetyl-3-(1-carboxyvinyl)-D-glucosamine + NADPH + H+ (R03192, EC 1.3.1.98). Catalysed by UDP-N-acetylmuramate dehydrogenase: murB.

Further reactions:
D-Glucose 1-phosphate <=> UDP-glucose. UTP + D-Glucose 1-phosphate <=> Diphosphate + UDP-glucose (R00289, EC 2.7.7.9). Catalysed by UTP--glucose-1-phosphate uridylyltransferase: galU (VQP54_03700), galU (VQP54_08735), galU (VQP54_09230).
alpha-D-Galactose 1-phosphate <=> UDP-alpha-D-galactose. UDP-glucose + alpha-D-Galactose 1-phosphate <=> D-Glucose 1-phosphate + UDP-alpha-D-galactose (R00955, EC 2.7.7.12). Catalysed by UDPglucose--hexose-1-phosphate uridylyltransferase: galT (VQP54_08485).
UDP-glucose <=> UDP-alpha-D-galactose (R00291, EC 5.1.3.2). Catalysed by UDP-glucose 4-epimerase: galE (VQP54_03675), galE (VQP54_08490).
N-Acetyl-D-glucosamine 6-phosphate => D-Glucosamine 6-phosphate. N-Acetyl-D-glucosamine 6-phosphate + H2O <=> D-Glucosamine 6-phosphate + Acetate (R02059, EC 3.5.1.25). Catalysed by N-acetylglucosamine-6-phosphate deacetylase: nagA (VQP54_03460).
D-Glucose 1-phosphate <=> ADP-glucose. ATP + D-Glucose 1-phosphate <=> Diphosphate + ADP-glucose (R00948, EC 2.7.7.27). Catalysed by glucose-1-phosphate adenylyltransferase: glgD (VQP54_03370).
D-Glucose => alpha-D-Glucose 6-phosphate. Protein N(pi)-phospho-L-histidine + D-Glucose <=> Protein histidine + alpha-D-Glucose 6-phosphate (R02738, EC 2.7.1.199). Catalysed by glucose PTS system EIICBA or EIICB component: VQP54_09150.

Modules complete in this genome:
UDP-Glc biosynthesis, Glc => UDP-Glc (M00549)
UDP-Gal biosynthesis, Gal => UDP-Gal (M00554)
UDP-GlcNAc biosynthesis, prokaryotes, Fru-6P => UDP-GlcNAc (M00909)
UDP-MurNAc biosynthesis, Fru-6P => UDP-MurNAc (M00995)
